Pentose phosphate pathway in Streptomyces paludis

Class: Carbohydrate degradation. Proteins placed by automatic annotation (unreviewed entries).

Sub-pathway: D-glyceraldehyde 3-phosphate and beta-D-fructose 6-phosphate from D-ribose 5-phosphate and D-xylulose 5-phosphate (non-oxidative stage)
Step 2 of 3: transaldolase (EC 2.2.1.2). Genes: tal (DVK44_05630, A0A345HKM8)
  D-sedoheptulose 7-phosphate + D-glyceraldehyde 3-phosphate = D-erythrose 4-phosphate + beta-D-fructose 6-phosphate [RHEA:17053]

Sub-pathway: D-ribulose 5-phosphate from D-glucose 6-phosphate (oxidative stage)
Step 1 of 3: glucose-6-phosphate dehydrogenase (NADP(+)) (EC 1.1.1.49); glucose-6-phosphate dehydrogenase [NAD(P)(+)] (EC 1.1.1.363). Genes: zwf (DVK44_05635, A0A345HKM9)
  D-glucose 6-phosphate + NADP(+) = 6-phospho-D-glucono-1,5-lactone + NADPH + H(+) [RHEA:15841]
Step 2 of 3: 6-phosphogluconolactonase (EC 3.1.1.31). Genes: pgl (DVK44_05645, A0A345HKN1)
  6-phospho-D-glucono-1,5-lactone + H2O = 6-phospho-D-gluconate + H(+) [RHEA:12556]
Step 3 of 3: phosphogluconate dehydrogenase (NADP(+)-dependent, decarboxylating) (EC 1.1.1.44). Genes: DVK44_31505 (A0A345HXR1)
  6-phospho-D-gluconate + NADP(+) = D-ribulose 5-phosphate + CO2 + NADPH [RHEA:10116]
